A KEGG organism pathway
Organism: Sediminicola sp. YIK13 (Prokaryotes > Bacteria > Bacteroidota > Sediminicola)
Derived from the reference map by orthology, which does not show that the pathway is active here.

Reaction sequence 1 (genes listed for only part of it)
1. L-Tryptophan => L-Formylkynurenine. L-Tryptophan + Oxygen <=> L-Formylkynurenine (R00678, EC 1.13.11.11). Catalysed by tryptophan 2,3-dioxygenase: SB49_13180.
2. L-Formylkynurenine => L-Kynurenine. Reaction R01959. No gene is listed for this step.
3. L-Kynurenine => 3-Hydroxy-L-kynurenine. L-Kynurenine + Oxygen + NADPH + H+ <=> 3-Hydroxy-L-kynurenine + NADP+ + H2O (R01960, EC 1.14.13.9). Catalysed by kynurenine 3-monooxygenase: SB49_00590.
4. 3-Hydroxy-L-kynurenine => 3-Hydroxyanthranilate. 3-Hydroxy-L-kynurenine + H2O <=> 3-Hydroxyanthranilate + L-Alanine (R02668, EC 3.7.1.3). Catalysed by kynureninase: SB49_00555.
5. 3-Hydroxyanthranilate => 2-Amino-3-carboxymuconate semialdehyde. 3-Hydroxyanthranilate + Oxygen <=> 2-Amino-3-carboxymuconate semialdehyde (R02665, EC 1.13.11.6). Catalysed by 3-hydroxyanthranilate 3,4-dioxygenase: SB49_13025.
6. 2-Amino-3-carboxymuconate semialdehyde => 2-Aminomuconate semialdehyde. Reaction R04323. No gene is listed for this step.
7. 2-Aminomuconate semialdehyde => 2-Aminomuconate. Reaction R03889. No gene is listed for this step.

Further reactions
  5-Hydroxy-L-tryptophan => Serotonin. 5-Hydroxy-L-tryptophan <=> Serotonin + CO2 (R02701, EC 4.1.1.28). Catalysed by aromatic-L-amino-acid/L-tryptophan decarboxylase: SB49_11440.
  L-Tryptophan => Tryptamine. L-Tryptophan <=> Tryptamine + CO2 (R00685, EC 4.1.1.105, 4.1.1.28). Catalysed by aromatic-L-amino-acid/L-tryptophan decarboxylase: SB49_11440.
  3-Hydroxyanthranilate => Cinnavalininate. 2 3-Hydroxyanthranilate + 4 Oxygen <=> Cinnavalininate + 2 Superoxide + 2 Hydrogen peroxide + 2 H+ (R02670, EC 1.11.1.21). Catalysed by catalase-peroxidase: SB49_02675.
  Indole-3-acetaldehyde => Indole-3-acetate. Indole-3-acetaldehyde + NAD+ + H2O <=> Indole-3-acetate + NADH + H+ (R02678, EC 1.2.1.3). Catalysed by aldehyde dehydrogenase (NAD+): SB49_03440.
  (Indol-3-yl)acetamide => Indole-3-acetate. (Indol-3-yl)acetamide + H2O <=> Indole-3-acetate + Ammonia (R03096, EC 3.5.1.4). Catalysed by amidase: SB49_01230.
  L-Formylkynurenine => Formylanthranilate. L-Formylkynurenine + H2O <=> Formylanthranilate + L-Alanine (R03936, EC 3.7.1.3). Catalysed by kynureninase: SB49_00555.
  L-Kynurenine => Anthranilate. L-Kynurenine + H2O <=> Anthranilate + L-Alanine (R00987, EC 3.7.1.3). Catalysed by kynureninase: SB49_00555.
  2-Oxoadipate => Glutaryl-CoA. 2-Oxoadipate + CoA + NAD+ <=> Glutaryl-CoA + CO2 + NADH + H+ (R01933, EC 1.2.1.-). Catalysed by dihydrolipoyl dehydrogenase: SB49_01850, SB49_03345; 2-oxoglutarate dehydrogenase E2 component (dihydrolipoamide succinyltransferase): SB49_14470, SB49_01185.
  Glutaryl-CoA => Crotonoyl-CoA. Glutaryl-CoA + Electron-transferring flavoprotein <=> Crotonoyl-CoA + Reduced electron-transferring flavoprotein + CO2 (R02488, EC 1.3.8.6). Catalysed by glutaryl-CoA dehydrogenase: SB49_10210.
  Acetoacetyl-CoA => Acetyl-CoA. 2 Acetyl-CoA <=> CoA + Acetoacetyl-CoA (R00238, EC 2.3.1.9). Catalysed by acetyl-CoA C-acetyltransferase: SB49_02145.
  5-Hydroxykynurenine => 5-Hydroxykynurenamine. 5-Hydroxykynurenamine + CO2 <=> 5-Hydroxykynurenine (R04909, EC 4.1.1.28). Catalysed by aromatic-L-amino-acid/L-tryptophan decarboxylase: SB49_11440.
  5-Hydroxyindoleacetaldehyde => 5-Hydroxyindoleacetate. 5-Hydroxyindoleacetaldehyde + NAD+ + H2O <=> 5-Hydroxyindoleacetate + H+ + NADH (R04903, EC 1.2.1.3). Catalysed by aldehyde dehydrogenase (NAD+): SB49_03440.

The pathway described above: Tryptophan metabolism - Sediminicola sp. YIK13
KEGG pathway syi00380
Class: Metabolism > Amino acid metabolism
